MapMan bin: Protein homeostasis > protein quality control > ER Quality Control (ERQC) machinery > BiP chaperone system > nucleotide exchange factor (Grp170)
Species: Spirodela polyrhiza
Database: MapMan bin assignment (MapMan store resource 545)
Identifier: 19.1.1.2.5
Parent bin: Protein homeostasis > protein quality control > ER Quality Control (ERQC) machinery > BiP chaperone system

Genes assigned to this bin (1):
- spipo8g0023500
